3-deoxy-D-manno-octulosonate biosynthesis in Hyphomicrobium nitrativorans NL23

Class: Carbohydrate biosynthesis. Proteins placed by automatic annotation (unreviewed entries).

Sub-pathway: 3-deoxy-D-manno-octulosonate from D-ribulose 5-phosphate
Step 2 of 3: 3-deoxy-8-phosphooctulonate synthase (EC 2.5.1.55). Genes: kdsA (W911_11150, V5SE95)
  D-arabinose 5-phosphate + phosphoenolpyruvate + H2O = 3-deoxy-alpha-D-manno-2-octulosonate-8-phosphate + phosphate [RHEA:14053]
